Organism: Dufourea novaeangliae. Proteins placed by automatic annotation (unreviewed entries).

Member: thymidylate synthase (EC 2.1.1.45). Genes: WN55_11369 (A0A154PAA2)
  dUMP + (6R)-5,10-methylene-5,6,7,8-tetrahydrofolate = 7,8-dihydrofolate + dTMP [RHEA:12104]

Pathway: dTTP biosynthesis (pyrimidine metabolism) in Dufourea novaeangliae.
